# Sash1
Organism: Mus musculus (translated from human by orthology)
Identifier: F8VQK5

Regulation collected from pathway and interaction resources:
- Signalling regulators without a cited paper, each acts on Sash1: Lats1 [PhosphoSite]
- E2f4 (Transcription factor E2F4) regulates transcription of Sash1 [HTRIdb; PMID 17531812]
- Foxa1 (Hepatocyte nuclear factor 3-alpha) regulates transcription of Sash1 [PAZAR, ReMap, DoRothEA confidence B; PMID 21572391]
- Foxp3 (Forkhead box protein P3) regulates transcription of Sash1 [HTRIdb; PMID 20554955]
- Binding partners, no direction known: Ikbkb [BioGRID, InnateDB; PMID 23776175]; Nck1 [DOMINO, SPIKE; PMID 17474147]